# Coenzyme metabolism > iron-sulfur cluster assembly machinery > cytosolic CIA system

Organism: Triticum dicoccoides
Source: MapMan bin assignment (PLAZA 5.0)

Coenzyme metabolism > iron-sulfur cluster assembly machinery > cytosolic CIA system > assembly phase (13):
LOC119268925, LOC119350459, LOC119357084, LOC119364678, TRIDC2AG049810, TRIDC2BG084700, TRIDC3BG046890, TRIDC5AG019250, TRIDC6AG022260, TRIDC6AG032790, TRIDC6BG039340, TRIDC7BG038640, TRIDC7BG038700

Coenzyme metabolism > iron-sulfur cluster assembly machinery > cytosolic CIA system > transfer phase (12):
- LOC119299104 (protein NAR1-like)
- LOC119303132 (protein NAR1-like)
- LOC119303329 (protein AE7-like 1)
- LOC119307393 (protein NAR1-like)
- LOC119329027 (MMS19 nucleotide excision repair protein homolog)
- LOC119336946 (MMS19 nucleotide excision repair protein homolog)
- LOC119356362 (protein AE7-like)
- TRIDC2BG067810
- TRIDC5BG060740
- TRIDC5BG063550
- TRIDC7AG061960
- TRIDC7BG055270

Identifier: 7.11.3
Parent bin: Coenzyme metabolism > iron-sulfur cluster assembly machinery
Child terms with annotated genes: Coenzyme metabolism > iron-sulfur cluster assembly machinery > cytosolic CIA system > assembly phase (13); Coenzyme metabolism > iron-sulfur cluster assembly machinery > cytosolic CIA system > transfer phase (12)
